Organism: Kitasatospora viridis. Proteins placed by automatic annotation (unreviewed entries).

Sub-pathway: 1-deoxy-D-xylulose 5-phosphate from D-glyceraldehyde 3-phosphate and pyruvate
Step 1 of 1: 1-deoxy-D-xylulose-5-phosphate synthase (EC 2.2.1.7). Genes: dxs (FHX73_111240, A0A561UDK5), dxs (FHX73_114913, A0A561UNV4)
  D-glyceraldehyde 3-phosphate + pyruvate + H(+) = 1-deoxy-D-xylulose 5-phosphate + CO2 [RHEA:12605]

Pathway: 1-deoxy-D-xylulose 5-phosphate biosynthesis (metabolic intermediate biosynthesis) in Kitasatospora viridis.
